Adenosylcobalamin biosynthesis in Pseudoprevotella muciniphila

Class: Cofactor biosynthesis. Proteins placed by automatic annotation (unreviewed entries).

Sub-pathway: adenosylcobalamin from cob(II)yrinate a,c-diamide
Step 2 of 7: corrinoid adenosyltransferase (EC 2.5.1.17). Genes: C7Y71_008130 (A0A5P8E7G4)
  2 cob(II)yrinate a,c diamide + reduced [electron-transfer flavoprotein] + 2 ATP = 2 adenosylcob(III)yrinate a,c-diamide + 2 triphosphate + oxidized [electron-transfer flavoprotein] + 3 H(+) [RHEA:11528]
  2 cob(II)alamin + reduced [electron-transfer flavoprotein] + 2 ATP = 2 adenosylcob(III)alamin + 2 triphosphate + oxidized [electron-transfer flavoprotein] + 3 H(+) [RHEA:28671]

Not placed at a step:
Other members. Genes: C7Y71_000040 (A0A5P8E3S8), C7Y71_008695 (A0A5P8E821)
